Organism: Allostigmatella erecta. Proteins placed by automatic annotation (unreviewed entries).

Other members. Genes: acpP (SAMN05443639_10763, A0A1I0JAI3)

Pathway: KDO(2)-lipid A biosynthesis (glycolipid biosynthesis) in Allostigmatella erecta.
